Organism: Histophilus somni 2336, genome GCF_000019405.1 (Gammaproteobacteria); 8 of 11 orthologous groups of one pathway present.

- Cdd, Cytidine deaminase (COG0295; EC 3.5.4.5): HSM_RS04130 (WP_012341620.1, 303 aa)
- Upp, Uracil phosphoribosyltransferase (COG0035; EC 2.4.2.9): HSM_RS01455 (WP_011609495.1, 208 aa)
- PyrR, Uracil phosphoribosyltransferase (COG2065; EC 2.4.2.9): HSM_RS02370 (WP_012341301.1, 180 aa)
- Udk, Uridine kinase (COG0572; EC 2.7.1.48): HSM_RS05095 (WP_011608800.1, 213 aa)
- NrdB, Ribonucleotide reductase beta subunit (COG0208; EC 1.17.4.1): HSM_RS07385 (WP_011609115.1, 376 aa)
- NrdA, Ribonucleotide reductase alpha subunit (COG0209; EC 1.17.4.1): HSM_RS01870 (WP_012341222.1, 756 aa)
- Tdk, Thymidine kinase (COG1435; EC 2.7.1.21): HSM_RS03765 (WP_012341561.1, 195 aa)
- Udp, Uridine phosphorylase (COG2820; EC 2.4.2.3): HSM_RS02305 (WP_012341288.1, 252 aa)
Not found in this genome: SsnA (COG0402), DeoA (COG0213), URH1 (COG1957)

Pathway or system: Pyrimidine salvage.
